Organism: Arthrobacter yangruifuii. Proteins placed by automatic annotation (unreviewed entries).

Sub-pathway: 5-amino-1-(5-phospho-D-ribosyl)imidazole-4-carboxamide from 5-amino-1-(5-phospho-D-ribosyl)imidazole-4-carboxylate
Step 1 of 2: phosphoribosylaminoimidazolesuccinocarboxamide synthase (EC 6.3.2.6). Genes: purC (GD627_03450, A0A5N6MSG2)
  5-amino-1-(5-phospho-D-ribosyl)imidazole-4-carboxylate + L-aspartate + ATP = (2S)-2-[5-amino-1-(5-phospho-beta-D-ribosyl)imidazole-4-carboxamido]succinate + ADP + phosphate + 2 H(+) [RHEA:22628]
Step 2 of 2: adenylosuccinate lyase (EC 4.3.2.2). Genes: purB (GD627_01615, A0A5N6MSB8)
  N(6)-(1,2-dicarboxyethyl)-AMP = fumarate + AMP [RHEA:16853]
  (2S)-2-[5-amino-1-(5-phospho-beta-D-ribosyl)imidazole-4-carboxamido]succinate = 5-amino-1-(5-phospho-beta-D-ribosyl)imidazole-4-carboxamide + fumarate [RHEA:23920]

Sub-pathway: IMP from 5-formamido-1-(5-phospho-D-ribosyl)imidazole-4-carboxamide
Step 1 of 1: IMP cyclohydrolase (EC 3.5.4.10); phosphoribosylaminoimidazolecarboxamide formyltransferase (EC 2.1.2.3). Genes: purH (GD627_12625, A0A5N6MFN8)
  IMP + H2O = 5-formamido-1-(5-phospho-D-ribosyl)imidazole-4-carboxamide [RHEA:18445]
  (6R)-10-formyltetrahydrofolate + 5-amino-1-(5-phospho-beta-D-ribosyl)imidazole-4-carboxamide = 5-formamido-1-(5-phospho-D-ribosyl)imidazole-4-carboxamide + (6S)-5,6,7,8-tetrahydrofolate [RHEA:22192]

Sub-pathway: N(1)-(5-phospho-D-ribosyl)glycinamide from 5-phospho-alpha-D-ribose 1-diphosphate
Step 1 of 2: amidophosphoribosyltransferase (EC 2.4.2.14). Genes: purF (GD627_03425, A0A5N6MSQ5)
  5-phospho-beta-D-ribosylamine + L-glutamate + diphosphate = 5-phospho-alpha-D-ribose 1-diphosphate + L-glutamine + H2O [RHEA:14905]
Step 2 of 2: phosphoribosylamine--glycine ligase (EC 6.3.4.13). Genes: purD (GD627_03445, A0A5N6MVH6)
  5-phospho-beta-D-ribosylamine + glycine + ATP = N(1)-(5-phospho-beta-D-ribosyl)glycinamide + ADP + phosphate + H(+) [RHEA:17453]

Sub-pathway: N(2)-formyl-N(1)-(5-phospho-D-ribosyl)glycinamide from N(1)-(5-phospho-D-ribosyl)glycinamide (10-formyl THF route)
Step 1 of 1: phosphoribosylglycinamide formyltransferase 1 (EC 2.1.2.2). Genes: purN (GD627_12615, A0A5N6MI23)
  N(1)-(5-phospho-beta-D-ribosyl)glycinamide + (6R)-10-formyltetrahydrofolate = N(2)-formyl-N(1)-(5-phospho-beta-D-ribosyl)glycinamide + (6S)-5,6,7,8-tetrahydrofolate + H(+) [RHEA:15053]

Sub-pathway: 5-amino-1-(5-phospho-D-ribosyl)imidazole from N(2)-formyl-N(1)-(5-phospho-D-ribosyl)glycinamide
Step 1 of 2: phosphoribosylformylglycinamidine synthase (EC 6.3.5.3). Genes: purL (GD627_00075, A0A5N6MR37), purS (GD627_00065, A0A5N6MRL1)
  N(2)-formyl-N(1)-(5-phospho-beta-D-ribosyl)glycinamide + L-glutamine + ATP + H2O = 2-formamido-N(1)-(5-O-phospho-beta-D-ribosyl)acetamidine + L-glutamate + ADP + phosphate + H(+) [RHEA:17129]
Step 1 of 2: phosphoribosylformylglycinamidine synthase (EC 6.3.5.3); glutaminase (EC 3.5.1.2). Genes: purQ (GD627_00070, A0A5N6MRY3)
  N(2)-formyl-N(1)-(5-phospho-beta-D-ribosyl)glycinamide + L-glutamine + ATP + H2O = 2-formamido-N(1)-(5-O-phospho-beta-D-ribosyl)acetamidine + L-glutamate + ADP + phosphate + H(+) [RHEA:17129]
  L-glutamine + H2O = L-glutamate + NH4(+) [RHEA:15889]
Step 2 of 2: phosphoribosylformylglycinamidine cyclo-ligase (EC 6.3.3.1). Genes: purM (GD627_03420, A0A5N6MTH5)
  2-formamido-N(1)-(5-O-phospho-beta-D-ribosyl)acetamidine + ATP = 5-amino-1-(5-phospho-beta-D-ribosyl)imidazole + ADP + phosphate + H(+) [RHEA:23032]

Sub-pathway: formate from 10-formyl-5,6,7,8-tetrahydrofolate
Step 1 of 1: formyltetrahydrofolate deformylase (EC 3.5.1.10). Genes: purU (GD627_12700, A0A5N6MGA4)
  (6R)-10-formyltetrahydrofolate + H2O = (6S)-5,6,7,8-tetrahydrofolate + formate + H(+) [RHEA:19833]

Pathway: IMP biosynthesis via de novo pathway (purine metabolism) in Arthrobacter yangruifuii.
